Organism: Citrus clementina
Source: MapMan bin assignment (PLAZA 5.0)

Component PIG-K (6):
Ciclev10021087m.g, Ciclev10024315m.g, LOC18046825, LOC18046944, LOC18046948, LOC18046952

Component PIG-S (1):
- LOC18046400 (GPI transamidase component PIG-S)

Component PIG-T (1):
LOC18049536

Component PIG-U (1):
LOC18048174

Component GAA1 (1):
LOC18051064

MapMan bin: Protein modification > lipidation > glycophosphatidylinositol (GPI) anchor addition > GPI transamidase complex
Identifier: 18.3.4.2
Parent bin: Protein modification > lipidation > glycophosphatidylinositol (GPI) anchor addition
Child terms with annotated genes: Protein modification > lipidation > glycophosphatidylinositol (GPI) anchor addition > GPI transamidase complex > component PIG-K (6); Protein modification > lipidation > glycophosphatidylinositol (GPI) anchor addition > GPI transamidase complex > component PIG-S (1); Protein modification > lipidation > glycophosphatidylinositol (GPI) anchor addition > GPI transamidase complex > component PIG-T (1); Protein modification > lipidation > glycophosphatidylinositol (GPI) anchor addition > GPI transamidase complex > component PIG-U (1); Protein modification > lipidation > glycophosphatidylinositol (GPI) anchor addition > GPI transamidase complex > component GAA1 (1)
